Tyrosine metabolism - Delftia acidovorans
KEGG pathway dac00350
Organism: Delftia acidovorans (Prokaryotes > Bacteria > Betaproteobacteria > Delftia)
Derived from the reference map by orthology, which does not show that the pathway is active here.
Class: Metabolism > Amino acid metabolism

Tyrosine degradation, tyrosine => homogentisate (module M00044, partly present)
Step 1: L-Tyrosine <=> 3-(4-Hydroxyphenyl)pyruvate. L-Tyrosine + 2-Oxoglutarate <=> 3-(4-Hydroxyphenyl)pyruvate + L-Glutamate (R00734, EC 2.6.1.1, 2.6.1.57, 2.6.1.9). Catalysed by aspartate aminotransferase: Daci_5769; histidinol-phosphate aminotransferase: Daci_0154, Daci_2805, Daci_5521; aromatic-amino-acid transaminase: Daci_2171, Daci_4002.
Step 2: 3-(4-Hydroxyphenyl)pyruvate => Homogentisate. 3-(4-Hydroxyphenyl)pyruvate + Oxygen <=> Homogentisate + CO2 (R02521, EC 1.13.11.27). Catalysed by 4-hydroxyphenylpyruvate dioxygenase: Daci_4443, Daci_4795.
Step 3: Homogentisate => 4-Maleylacetoacetate. Reaction R02519. No gene is listed for this step.
Step 4: 4-Maleylacetoacetate <=> 4-Fumarylacetoacetate (R03181, EC 5.2.1.2). Catalysed by maleylacetoacetate isomerase: Daci_3597.
Step 5: 4-Fumarylacetoacetate => Acetoacetate + Fumarate. Acetoacetate + Fumarate <=> 4-Fumarylacetoacetate + H2O (R01364, EC 3.7.1.2). Catalysed by fumarylacetoacetase: Daci_2036; fumarylacetoacetate (FAA) hydrolase: Daci_1126.

Homoprotocatechuate degradation, homoprotocatechuate => 2-oxohept-3-enedioate (module M00533, partly present)
Step 1: 3,4-Dihydroxyphenylacetate <=> 2-Hydroxy-5-carboxymethylmuconate semialdehyde. Reaction R03303. No gene is listed for this step.
Step 2: 2-Hydroxy-5-carboxymethylmuconate semialdehyde <=> 5-Carboxymethyl-2-hydroxymuconate. 2-Hydroxy-5-carboxymethylmuconate semialdehyde + NAD+ + H2O <=> 5-Carboxymethyl-2-hydroxymuconate + NADH + H+ (R04418, EC 1.1.1.312, 1.2.1.60). Catalysed by 5-carboxymethyl-2-hydroxymuconic-semialdehyde dehydrogenase: Daci_0106; 2-hydroxy-4-carboxymuconate semialdehyde hemiacetal dehydrogenase: Daci_4444.
Step 3: 5-Carboxymethyl-2-hydroxymuconate <=> 5-Carboxy-2-oxohept-3-enedioate (R04379, EC 5.3.3.10). Catalysed by 5-carboxymethyl-2-hydroxymuconate isomerase: Daci_0102, Daci_1831.
Step 4: 5-Carboxy-2-oxohept-3-enedioate => 2-Hydroxyhepta-2,4-dienedioate. 5-Carboxy-2-oxohept-3-enedioate <=> 2-Hydroxyhepta-2,4-dienedioate + CO2 (R04380, EC 4.1.1.68). Catalysed by 5-oxopent-3-ene-1,2,5-tricarboxylate decarboxylase / 2-hydroxyhepta-2,4-diene-1,7-dioate isomerase: Daci_0107, Daci_0108.
Step 5: 2-Hydroxyhepta-2,4-dienedioate <=> 2-Oxohept-3-enedioate. 2-Oxohept-3-enedioate <=> 2-Hydroxyhepta-2,4-dienedioate (R04134, EC 5.3.3.-). Catalysed by 5-oxopent-3-ene-1,2,5-tricarboxylate decarboxylase / 2-hydroxyhepta-2,4-diene-1,7-dioate isomerase: Daci_0107, Daci_0108.

Further reactions
  L-Tyrosine => 3,4-Dihydroxy-L-phenylalanine. L-Tyrosine + Oxygen <=> 3,4-Dihydroxy-L-phenylalanine + H2O (R00731, EC 1.14.18.1). Catalysed by tyrosinase: Daci_1610.
  3,4-Dihydroxyphenylacetaldehyde => 3,4-Dihydroxyphenylacetate. 3,4-Dihydroxyphenylacetaldehyde + NAD+ + H2O <=> 3,4-Dihydroxyphenylacetate + NADH + H+ (R03300, EC 1.2.1.39). Catalysed by phenylacetaldehyde dehydrogenase: Daci_3350.
  5,6-Dihydroxyindole => Indole-5,6-quinone. 2 5,6-Dihydroxyindole + Oxygen <=> 2 Indole-5,6-quinone + 2 H2O (R04884, EC 1.14.18.1). Catalysed by tyrosinase: Daci_1610.
  4-Hydroxyphenylacetaldehyde <=> 4-Hydroxyphenylacetate. 4-Hydroxyphenylacetaldehyde + NAD+ + H2O <=> 4-Hydroxyphenylacetate + NADH + H+ (R02695, EC 1.2.1.39). Catalysed by phenylacetaldehyde dehydrogenase: Daci_3350.
  2,5-Dihydroxybenzoate => Maleylpyruvate. 2,5-Dihydroxybenzoate + Oxygen <=> Maleylpyruvate (R02656, EC 1.13.11.4). Catalysed by gentisate 1,2-dioxygenase: Daci_3702.
  Maleylpyruvate <=> 3-Fumarylpyruvate (R03868, EC 5.2.1.4). Catalysed by maleylpyruvate isomerase: Daci_3700.
  3-Fumarylpyruvate => Pyruvate + Fumarate. 3-Fumarylpyruvate + H2O <=> Fumarate + Pyruvate (R01085, EC 3.7.1.20). Catalysed by fumarylpyruvate hydrolase: Daci_3596, Daci_3701.
  4-Hydroxyphenylacetate => 3,4-Dihydroxyphenylacetate. 4-Hydroxyphenylacetate + Oxygen + NADH + H+ <=> 3,4-Dihydroxyphenylacetate + NAD+ + H2O (R02698, EC 1.14.14.9). Catalysed by 4-hydroxyphenylacetate 3-monooxygenase: Daci_3024.
  L-Tyrosine => Dopaquinone. 3,4-Dihydroxy-L-phenylalanine + L-Tyrosine + Oxygen <=> Dopaquinone + 3,4-Dihydroxy-L-phenylalanine + H2O (R02078, EC 1.14.18.1). Catalysed by tyrosinase: Daci_1610.
  2-Hydroxy-5-carboxymethylmuconate semialdehyde <=> 5-Carboxymethyl-2-hydroxymuconate. 2-Hydroxy-5-carboxymethylmuconate semialdehyde + NADP+ + H2O <=> 5-Carboxymethyl-2-hydroxymuconate + NADPH + H+ (R04419, EC 1.1.1.312). Catalysed by 2-hydroxy-4-carboxymuconate semialdehyde hemiacetal dehydrogenase: Daci_4444.
  2-Hydroxyhepta-2,4-dienedioate => 2,4-Dihydroxyhept-2-enedioate. 2-Hydroxyhepta-2,4-dienedioate + H2O <=> 2,4-Dihydroxyhept-2-enedioate (R06897, EC 4.2.1.-). Catalysed by 2-oxo-hept-3-ene-1,7-dioate hydratase: Daci_0101, Daci_1787, Daci_3129.
  2,4-Dihydroxyhept-2-enedioate => Succinate semialdehyde. Succinate semialdehyde + Pyruvate <=> 2,4-Dihydroxyhept-2-enedioate (R01647, EC 4.1.2.52). Catalysed by 4-hydroxy-2-oxoheptanedioate aldolase: Daci_0099, Daci_0292, Daci_2345, Daci_3911.
  Succinate semialdehyde => Succinate. Succinate semialdehyde + NAD+ + H2O <=> Succinate + NADH + H+ (R00713, EC 1.2.1.16). Catalysed by succinate-semialdehyde dehydrogenase / glutarate-semialdehyde dehydrogenase: Daci_0100, Daci_2346, Daci_5050, Daci_5717.
  Succinate semialdehyde => Succinate. Succinate semialdehyde + NADP+ + H2O <=> Succinate + NADPH + H+ (R00714, EC 1.2.1.16, 1.2.1.79). Catalysed by succinate-semialdehyde dehydrogenase / glutarate-semialdehyde dehydrogenase: Daci_0100, Daci_2346, Daci_5050, Daci_5717.
  2-Oxohept-3-enedioate => 2,4-Dihydroxyhept-2-enedioate. 2-Oxohept-3-enedioate + H2O <=> 2,4-Dihydroxyhept-2-enedioate (R04132, EC 4.2.1.-). Catalysed by 2-oxo-hept-3-ene-1,7-dioate hydratase: Daci_0101, Daci_1787, Daci_3129.
  3-Hydroxyphenylacetate => 3,4-Dihydroxyphenylacetate. 3-Hydroxyphenylacetate + Oxygen + NADH + H+ <=> 3,4-Dihydroxyphenylacetate + NAD+ + H2O (R03299, EC 1.14.14.9). Catalysed by 4-hydroxyphenylacetate 3-monooxygenase: Daci_3024.
  3,4-Dihydroxyphenylethyleneglycol <=> 3,4-Dihydroxymandelaldehyde. 3,4-Dihydroxyphenylethyleneglycol + NAD+ <=> 3,4-Dihydroxymandelaldehyde + NADH + H+ (R04880, EC 1.1.1.1). Catalysed by S-(hydroxymethyl)glutathione dehydrogenase / alcohol dehydrogenase: Daci_2414; alcohol dehydrogenase, propanol-preferring: Daci_2868.
